# Lipid metabolism > glycerolipid metabolism > phosphatidylethanolamine biosynthesis > CDP-ethanolamine pathway

Organism: Chenopodium quinoa
Source: MapMan bin assignment (MapMan store resource 546)

Lipid metabolism > glycerolipid metabolism > phosphatidylethanolamine biosynthesis > CDP-ethanolamine pathway > serine decarboxylase (6):
aur62013549-ra aur62026732-ra aur62027867-ra aur62027868-ra aur62030245-ra aur62039326-ra

Lipid metabolism > glycerolipid metabolism > phosphatidylethanolamine biosynthesis > CDP-ethanolamine pathway > ethanolamine kinase (2):
- aur62011113-ra
- aur62033491-ra

Lipid metabolism > glycerolipid metabolism > phosphatidylethanolamine biosynthesis > CDP-ethanolamine pathway > CTP:phosphorylethanolamine cytidylyltransferase (4):
- aur62008767-ra
- aur62033254-ra
- aur62021339-ra
- aur62025471-ra

Lipid metabolism > glycerolipid metabolism > phosphatidylethanolamine biosynthesis > CDP-ethanolamine pathway > aminoalcohol phosphotransferase (4):
- aur62019105-ra
- aur62014363-ra
- aur62000488-ra
- aur62006833-ra

Identifier: 5.2.4.1
Parent bin: Lipid metabolism > glycerolipid metabolism > phosphatidylethanolamine biosynthesis
Child terms with annotated genes: Lipid metabolism > glycerolipid metabolism > phosphatidylethanolamine biosynthesis > CDP-ethanolamine pathway > serine decarboxylase (6); Lipid metabolism > glycerolipid metabolism > phosphatidylethanolamine biosynthesis > CDP-ethanolamine pathway > ethanolamine kinase (2); Lipid metabolism > glycerolipid metabolism > phosphatidylethanolamine biosynthesis > CDP-ethanolamine pathway > CTP:phosphorylethanolamine cytidylyltransferase (4); Lipid metabolism > glycerolipid metabolism > phosphatidylethanolamine biosynthesis > CDP-ethanolamine pathway > aminoalcohol phosphotransferase (4)
